Coenzyme A biosynthesis in Oxalicibacterium faecigallinarum

Class: Cofactor biosynthesis. Proteins placed by automatic annotation (unreviewed entries).

Sub-pathway: CoA from (R)-pantothenate
Step 1 of 5: pantothenate kinase (EC 2.7.1.33). Genes: coaX (GCM10008066_20740, A0A8J3F3P1)
  (R)-pantothenate + ATP = (R)-4'-phosphopantothenate + ADP + H(+) [RHEA:16373]
Step 3 of 5: phosphopantothenoylcysteine decarboxylase (EC 4.1.1.36); phosphopantothenate--cysteine ligase (CTP) (EC 6.3.2.5). Genes: coaBC (GCM10008066_13220, A0A8J3AX71)
  N-[(R)-4-phosphopantothenoyl]-L-cysteine + H(+) = (R)-4'-phosphopantetheine + CO2 [RHEA:16793]
  (R)-4'-phosphopantothenate + L-cysteine + CTP = N-[(R)-4-phosphopantothenoyl]-L-cysteine + CMP + diphosphate + H(+) [RHEA:19397]
Step 4 of 5: pantetheine-phosphate adenylyltransferase (EC 2.7.7.3). Genes: coaD (GCM10008066_21640, A0A8J3F3S5)
  (R)-4'-phosphopantetheine + ATP + H(+) = 3'-dephospho-CoA + diphosphate [RHEA:19801]
Step 5 of 5: dephospho-CoA kinase (EC 2.7.1.24). Genes: coaE (GCM10008066_22710, A0A8J3F6Y6)
  3'-dephospho-CoA + ATP = ADP + CoA + H(+) [RHEA:18245]
